Gut microbiome atlas model msp_1700: Benzoate degradation
Organism: unclassified Erysipelatoclostridium (metagenomic species pangenome msp_1700)
8 reactions.
The model file names no subsystems; reactions are grouped by the subsystem or pathway that their identifiers have in BiGG, VMH, KEGG or MetaCyc, so a group may be only a fragment of its pathway.

1. 4-Hydroxy-4-carboxymethyl-2-oxoglutarate pyruvate-lyase (rxn00255), EC 4.1.3.17
   4-Carboxy-4-hydroxy-2-oxoadipate => Pyruvate + Oxaloacetate  (cytosol)

2. 4-Hydroxy-4-methyl-2-oxoglutarate pyruvate-lyase (rxn00004), EC 4.1.3.17
   2 Pyruvate => Parapyruvate  (cytosol)

3. 4-hydroxybenzoate,NADPH:oxygen oxidoreductase (1-hydroxylating, (rxn00963), EC 1.14.13.64
   NADPH + O2 + 2 H+ + 4-Hydroxybenzoate => H2O + NADP + CO2 + Quinol  (cytosol)

4. (S)-3-Hydroxybutanoyl-CoA:NADP+ oxidoreductase (rxn01452), EC 1.1.1.157
   NADPH + H+ + Acetoacetyl-CoA => NADP + (S)-3-Hydroxybutyryl-CoA  (cytosol)

5. Glutaconyl-1-CoA carboxy-lyase (rxn02169), EC 4.1.1.70
   H+ + Glutaconyl-1-CoA => CO2 + Crotonyl-CoA  (cytosol)

6. 4-Carboxymuconolactone carboxy-lyase (rxn02483), EC 4.1.1.44
   H+ + 4-Carboxymuconolactone <=> CO2 + 3-oxoadipate-enol-lactone  (cytosol)

7. 4-Carboxymethylbut-3-en-4-olide enol-lactonohydrolase (rxn02144), EC 3.1.1.24
   H2O + 3-oxoadipate-enol-lactone => H+ + 3-Oxoadipate  (cytosol)

8. rxn03864, EC 1.1.1.-
   NADH + H+ + 2-Oxocyclohexane-1-carbonyl-CoA => NAD + 2-Hydroxycyclohexane-1-carboxyl-CoA  (cytosol)